Reactions with no subsystem in Treponema lecithinolyticum ATCC 700332
Subsystem of EMBL GEMs Treponema lecithinolyticum ATCC 700332, a genome-scale metabolic model of Treponema lecithinolyticum ATCC 700332. It holds 13 reactions and 7 genes.

1. Alcohol dehydrogenase (ethanol, NADP) (ALCD2yi), EC 1.1.1.71
   Acetaldehyde + H+ + NADPH -> Ethanol + NADP+  (cytosol)
   Genes: HMPREF9193_RS09925 [WP_040848113_1]

2. Alcohol dehydrogenase (butanol) NADP depnedent (ALCD4y), EC 1.1.1, 1.1.1.-, 1.1.1.1
   NADP+ + Butanol -> Butanal + H+ + NADPH  (cytosol)
   Genes: HMPREF9193_RS01940 [WP_021686363_1]

3. LL-diaminopimelate aminotransferase (DAPNH4T), EC 2.6.1.83
   LL-2,6-Diaminoheptanedioate + 2-Oxoglutarate -> L-Glutamate + H+ + H2O + 2,3,4,5-Tetrahydrodipicolinate  (cytosol)

4. Biomass reaction (Growth)
   0.000215957 10-Formyltetrahydrofolate + 0.497466 L-Alanine + 0.000215957 S-Adenosyl-L-methionine + 0.286451 L-Arginine + 0.233442 L-Asparagine + 0.233442 L-Aspartate + 52.4155 ATP + 0.00504062 Calcium + 0.00504062 Chloride + 0.000557809 CoA + 9.68419e-05 Co2+ + 0.129292 CTP + 0.000686609 Cu2+ + 0.0886878 L-Cysteine + 0.0253397 DATP + 0.0261638 DCTP + 0.0261638 DGTP + 0.0253397 DTTP + 0.000215957 FAD + 0.00650293 Fe2+ + 0.00756142 Fe3+ + 0.254849 L-Glutamine + 0.254849 L-Glutamate + 0.59329 Glycine + 0.208303 GTP + 47.0666 H2O + 0.0917461 L-Histidine + 0.281354 L-Isoleucine + 0.189029 Potassium + 0.436303 L-Leucine + 0.332324 L-Lysine + 0.148832 L-Methionine + 0.00840103 Magnesium + 0.000215957 5,10-Methylenetetrahydrofolate + 0.000669178 Mn2+ + 9.68419e-05 Menaquinol 8 + 0.00177318 NAD+ + 0.000432883 NADP+ + 0.179414 L-Phenylalanine + 0.214074 L-Proline + 0.000215957 Pyridoxal 5'-phosphate + 0.000215957 Riboflavin + 0.208977 L-Serine + 0.004201 Sulfate + 0.000215957 5,6,7,8-Tetrahydrofolate + 0.000215957 Thiamine diphosphate + 0.245675 L-Threonine + 0.0550478 L-Tryptophan + 0.133541 L-Tyrosine + 0.0968419 Undecaprenyl-diphospho-N-acetylmuramoyl-(N-acetylglucosamine)-L-ala-D-glu-meso-2,6-diaminopimeloyl-D-ala-D-ala + 0.139553 UTP + 0.409798 L-Valine + 0.000330231 Zinc -> 52.2462 ADP + 52.2462 H+ + 52.242 Phosphate + 0.749462 Diphosphate  (cytosol)

5. Ferredoxin : nadp reductase (FRNDPR2r_1)
   H+ + NADH + 2 NADP+ + Ferredoxin (reduced form 4:2) -> NAD+ + 2 NADPH + Ferredoxin (oxidized form 4:2)  (cytosol)
   Genes: gltA [WP_021688112_1]

6. Glutathione peroxidase (GTHPe_1)
   Oxidized glutathione + 2 H2O <-> 2 Reduced glutathione + Hydrogen peroxide  (extracellular space)
   Genes: HMPREF9193_RS09995 [WP_021688020_1]

7. 2-hydroxyhepta-2,4-diene-1,7-dioate isomerase (HHDDI_1)
   2-Hydroxyhepta-2-4-dienedioate <-> 2-Oxohept-3-ene-1,7-dioate  (cytosol)

8. IMP cyclohydrolase (ICH), EC 3.5.4.10
   5-Formamido-1-(5-phospho-D-ribosyl)imidazole-4-carboxamide -> H2O + IMP  (cytosol)
   Genes: purH [WP_021686866_1]

9. Nicotinate phosphoribosyltransferase (NCTPPRT)
   Nicotinate D-ribonucleotide + Diphosphate <-> H+ + Nicotinate + 5-Phospho-alpha-D-ribose 1-diphosphate  (cytosol)

10. Phosphoglucosamine mutase (PGAMTi), EC 5.4.2.10
   D-Glucosamine 6-phosphate -> D-Glucosamine 1-phosphate  (cytosol)

11. Phosphoglycerate kinase (PGK_1)
   3-Phospho-D-glyceroyl phosphate + ADP <-> 3-Phospho-D-glycerate + ATP  (cytosol)
   Genes: HMPREF9193_RS06055 [WP_021687204_1]

12. SCYSSL (SCYSSL_1)
   2 Reduced glutathione + S-Sulfo-L-cysteine <-> L-Cysteine + Oxidized glutathione + H+ + Sulfite  (cytosol)

13. Xylose isomerase (XYLI2i), EC 5.3.1.5
   D-Fructose -> D-Glucose  (cytosol)
   Genes: xylA [WP_021686300_1]